Glycerophospholipid metabolism in Rippkaea orientalis PCC 8801

Class: Membrane lipid metabolism. Proteins placed by automatic annotation (unreviewed entries).

Member: glycerol-3-phosphate dehydrogenase [NAD(P)(+)] (EC 1.1.1.94); glycerol-3-phosphate dehydrogenase (NAD(+)) (EC 1.1.1.8). Genes: gpsA (PCC8801_4137, B7K616)
  sn-glycerol 3-phosphate + NAD(+) = dihydroxyacetone phosphate + NADH + H(+) [RHEA:11092]
  sn-glycerol 3-phosphate + NADP(+) = dihydroxyacetone phosphate + NADPH + H(+) [RHEA:11096]
